# Cagra.1443s0015 targets

Organism: Capsella grandiflora
Source: PlantRegMap
Method: promoter scan with the factor's binding motif, no further support

Genes with the motif in their promoter (502):
Cagra.2381s0010, Cagra.1136s0013, Cagra.0147s0028, Cagra.1195s0024, Cagra.16435s0011, Cagra.2623s0009, Cagra.2515s0010, Cagra.2475s0001, Cagra.8085s0004, Cagra.12924s0002, Cagra.0086s0009, Cagra.3373s0019, Cagra.15036s0031, Cagra.1822s0062, Cagra.8372s0002, Cagra.0686s0040, Cagra.0998s0022, Cagra.0202s0040, Cagra.0926s0003, Cagra.2793s0002, Cagra.1968s0035, Cagra.0834s0048, Cagra.4694s0006, Cagra.27443s0001, Cagra.0099s0001,
Cagra.4031s0015, Cagra.2767s0002, Cagra.0094s0029, Cagra.3356s0019, Cagra.0483s0046, Cagra.5414s0030, Cagra.0484s0006, Cagra.1361s0044, Cagra.6254s0029, Cagra.25240s0001, Cagra.0605s0023, Cagra.1777s0032, Cagra.5180s0003, Cagra.27230s0001, Cagra.0824s0043, Cagra.1508s0100, Cagra.0631s0001, Cagra.1189s0046, Cagra.0570s0040, Cagra.2230s0005, Cagra.0701s0011, Cagra.0061s0001, Cagra.0007s0013, Cagra.2064s0005, Cagra.16763s0003,
Cagra.0860s0011, Cagra.0914s0003, Cagra.3841s0004, Cagra.1364s0006, Cagra.5058s0011, Cagra.1365s0106, Cagra.1841s0004, Cagra.2252s0013, Cagra.3517s0019, Cagra.0239s0012, Cagra.2204s0003, Cagra.0926s0058, Cagra.0430s0055, Cagra.0084s0032, Cagra.0888s0009, Cagra.0487s0019, Cagra.1671s0341, Cagra.28063s0002, Cagra.0834s0039, Cagra.17186s0001, Cagra.1211s0003, Cagra.0716s0009, Cagra.0925s0074, Cagra.0799s0067, Cagra.24333s0004,
Cagra.0389s0014, Cagra.1787s0006, Cagra.2350s0031, Cagra.0605s0054, Cagra.1085s0064, Cagra.0110s0010, Cagra.4395s0126, Cagra.0914s0013, Cagra.0154s0021, Cagra.0946s0048, Cagra.17706s0001, Cagra.1671s0225, Cagra.5868s0001, Cagra.2356s0001, Cagra.1202s0009, Cagra.0157s0001, Cagra.1365s0088, Cagra.1225s0082, Cagra.1671s0316, Cagra.1671s0190, Cagra.0380s0049, Cagra.1043s0040, Cagra.1671s0054, Cagra.3501s0168, Cagra.7526s0013,
Cagra.0683s0008, Cagra.1777s0027, Cagra.4091s0021, Cagra.1632s0019, Cagra.6160s0018, Cagra.25917s0002, Cagra.2374s0066, Cagra.0926s0012, Cagra.1535s0008, Cagra.2864s0004, Cagra.1952s0002, Cagra.1508s0157, Cagra.0664s0050, Cagra.1822s0072, Cagra.2117s0045, Cagra.2350s0028, Cagra.8586s0005, Cagra.9536s0003, Cagra.0605s0059, Cagra.2306s0009, Cagra.0402s0067, Cagra.0248s0087, Cagra.1671s0289, Cagra.20949s0001, Cagra.1787s0004,
Cagra.1626s0012, Cagra.0043s0026, Cagra.1671s0191, Cagra.2774s0010, Cagra.1725s0006, Cagra.4268s0010, Cagra.0255s0005, Cagra.3138s0006, Cagra.2471s0007, Cagra.4877s0001, Cagra.4354s0022, Cagra.0799s0048, Cagra.5323s0003, Cagra.1189s0037, Cagra.0448s0030, Cagra.0570s0034, Cagra.1671s0371, Cagra.0301s0102, Cagra.5905s0002, Cagra.3138s0005, Cagra.21329s0001, Cagra.6133s0005, Cagra.4694s0007, Cagra.4082s0026, Cagra.0050s0068,
Cagra.0891s0029, Cagra.0114s0071, Cagra.7245s0001, Cagra.0612s0026, Cagra.0568s0238, Cagra.1671s0233, Cagra.1891s0025, Cagra.0363s0004, Cagra.2179s0043, Cagra.2310s0020, Cagra.1365s0091, Cagra.3402s0002, Cagra.1707s0011, Cagra.1671s0026, Cagra.2460s0018, Cagra.6304s0001, Cagra.0664s0040, Cagra.0551s0042, Cagra.7937s0001, Cagra.1365s0109, Cagra.23907s0008, Cagra.1671s0126, Cagra.0990s0001, Cagra.4003s0016, Cagra.1036s0046,
Cagra.7053s0010, Cagra.0026s0019, Cagra.3055s0012, Cagra.0824s0101, Cagra.1211s0007, Cagra.0578s0009, Cagra.22666s0002, Cagra.4273s0004, Cagra.1671s0200, Cagra.0860s0007, Cagra.3528s0011, Cagra.10304s0009, Cagra.1036s0024, Cagra.1085s0040, Cagra.1100s0004, Cagra.1136s0012, Cagra.1194s0057, Cagra.15036s0054, Cagra.1671s0275, Cagra.2826s0007, Cagra.4538s0002, Cagra.6745s0007, Cagra.1398s0012, Cagra.2766s0001, Cagra.2704s0002,
Cagra.5954s0007, Cagra.0483s0082, Cagra.2374s0058, Cagra.1508s0136, Cagra.1232s0018, Cagra.0716s0077, Cagra.1914s0024, Cagra.2654s0002, Cagra.2515s0017, Cagra.2111s0001, Cagra.2240s0013, Cagra.1704s0001, Cagra.1216s0008, Cagra.1674s0003, Cagra.4627s0002, Cagra.1742s0039, Cagra.4497s0010, Cagra.0407s0002, Cagra.0570s0028, Cagra.1626s0013, Cagra.0363s0003, Cagra.1062s0035, Cagra.0844s0010, Cagra.0922s0002, Cagra.2097s0024,
Cagra.13895s0002, Cagra.2104s0018, Cagra.13025s0012, Cagra.1508s0101, Cagra.1671s0106, Cagra.7623s0001, Cagra.5172s0004, Cagra.1822s0008, Cagra.2374s0042, Cagra.2460s0019, Cagra.1365s0064, Cagra.1671s0118, Cagra.4586s0006, Cagra.29065s0001, Cagra.10750s0001, Cagra.1618s0017, Cagra.2129s0006, Cagra.6304s0002, Cagra.1671s0072, Cagra.0301s0065, Cagra.0094s0001, Cagra.2848s0085, Cagra.10726s0004, Cagra.7247s0002, Cagra.3262s0016,
Cagra.0334s0008, Cagra.1642s0064, Cagra.0542s0004, Cagra.4247s0020, Cagra.1995s0008, Cagra.0839s0001, Cagra.4908s0001, Cagra.5532s0001, Cagra.0834s0038, Cagra.3325s0010, Cagra.15990s0001, Cagra.0542s0003, Cagra.5742s0020, Cagra.1968s0048, Cagra.1365s0053, Cagra.0050s0121, Cagra.23907s0009, Cagra.1504s0051, Cagra.0887s0012, Cagra.15036s0003, Cagra.5950s0004, Cagra.29035s0001, Cagra.4395s0162, Cagra.2192s0013, Cagra.1981s0040,
Cagra.6388s0001, Cagra.1696s0052, Cagra.20893s0002, Cagra.3132s0017, Cagra.27644s0001, Cagra.1157s0019, Cagra.1085s0005, Cagra.0450s0027, Cagra.12804s0004, Cagra.3678s0005, Cagra.11433s0001, Cagra.1917s0013, Cagra.5118s0027, Cagra.0157s0004, Cagra.2026s0003, Cagra.1777s0021, Cagra.2552s0007, Cagra.0605s0089, Cagra.0998s0027, Cagra.2026s0014, Cagra.6152s0006, Cagra.1036s0003, Cagra.12206s0011, Cagra.9568s0009, Cagra.5070s0022,
Cagra.5905s0012, Cagra.5647s0047, Cagra.1772s0016, Cagra.0993s0018, Cagra.0096s0006, Cagra.0925s0041, Cagra.0104s0029, Cagra.1136s0015, Cagra.1085s0084, Cagra.3678s0006, Cagra.1582s0011, Cagra.0139s0005, Cagra.4205s0007, Cagra.1301s0005, Cagra.1036s0054, Cagra.8472s0005, Cagra.0802s0013, Cagra.5058s0004, Cagra.3467s0041, Cagra.13393s0001, Cagra.0026s0022, Cagra.5647s0055, Cagra.2613s0001, Cagra.1517s0023, Cagra.5647s0046,
Cagra.1670s0010, Cagra.6133s0011, Cagra.13063s0001, Cagra.10348s0006, Cagra.0483s0081, Cagra.0277s0006, Cagra.0796s0004, Cagra.6160s0017, Cagra.1696s0008, Cagra.3823s0009, Cagra.1671s0370, Cagra.0691s0006, Cagra.0381s0013, Cagra.3356s0070, Cagra.5497s0021, Cagra.7234s0001, Cagra.0094s0020, Cagra.21883s0002, Cagra.4714s0005, Cagra.0216s0017, Cagra.0007s0014, Cagra.2098s0038, Cagra.2175s0027, Cagra.1022s0001, Cagra.0334s0016,
Cagra.5222s0004, Cagra.0860s0004, Cagra.9566s0003, Cagra.0578s0041, Cagra.3527s0011, Cagra.10726s0006, Cagra.0666s0036, Cagra.1262s0022, Cagra.1704s0002, Cagra.5770s0008, Cagra.7999s0005, Cagra.25009s0002, Cagra.2961s0010, Cagra.24333s0005, Cagra.3356s0092, Cagra.4091s0006, Cagra.1629s0089, Cagra.1013s0025, Cagra.19694s0002, Cagra.0605s0063, Cagra.0664s0004, Cagra.0104s0012, Cagra.1772s0015, Cagra.3346s0026, Cagra.6594s0019,
Cagra.8372s0013, Cagra.0622s0003, Cagra.6942s0031, Cagra.0050s0135, Cagra.1189s0058, Cagra.4138s0008, Cagra.4006s0002, Cagra.4909s0023, Cagra.11026s0002, Cagra.1690s0004, Cagra.0568s0180, Cagra.0897s0030, Cagra.2460s0012, Cagra.8372s0006, Cagra.0239s0052, Cagra.1189s0038, Cagra.1595s0007, Cagra.30140s0001, Cagra.4395s0209, Cagra.4342s0001, Cagra.0167s0007, Cagra.15569s0001, Cagra.0844s0003, Cagra.1642s0033, Cagra.0684s0037,
Cagra.3675s0010, Cagra.7458s0002, Cagra.3356s0020, Cagra.12798s0001, Cagra.7526s0002, Cagra.2471s0045, Cagra.1873s0012, Cagra.0334s0017, Cagra.6321s0005, Cagra.0096s0084, Cagra.3132s0028, Cagra.0551s0060, Cagra.0202s0070, Cagra.3136s0001, Cagra.0914s0004, Cagra.1671s0226, Cagra.1891s0027, Cagra.13389s0006, Cagra.1036s0055, Cagra.0086s0063, Cagra.3706s0017, Cagra.0154s0001, Cagra.0664s0052, Cagra.11220s0006, Cagra.0635s0003,
Cagra.0596s0013, Cagra.0686s0042, Cagra.6296s0003, Cagra.2622s0046, Cagra.0946s0020, Cagra.24786s0001, Cagra.4290s0012, Cagra.4396s0007, Cagra.0925s0034, Cagra.0430s0054, Cagra.0792s0006, Cagra.4006s0006, Cagra.6767s0002, Cagra.3517s0030, Cagra.0629s0025, Cagra.1772s0014, Cagra.1508s0158, Cagra.1451s0011, Cagra.2848s0057, Cagra.2935s0012, Cagra.2122s0001, Cagra.1401s0001, Cagra.0084s0022, Cagra.0887s0011, Cagra.7055s0004,
Cagra.5341s0001, Cagra.1671s0314, Cagra.5414s0005, Cagra.3356s0007, Cagra.0684s0030, Cagra.1138s0002, Cagra.3744s0006, Cagra.3217s0004, Cagra.21133s0001, Cagra.0690s0048, Cagra.21902s0002, Cagra.0027s0004, Cagra.2440s0001, Cagra.4396s0006, Cagra.1183s0007, Cagra.0701s0008, Cagra.0664s0059, Cagra.2179s0034, Cagra.2337s0007, Cagra.14002s0008, Cagra.1148s0021, Cagra.4546s0001, Cagra.8284s0001, Cagra.1670s0011, Cagra.0239s0023,
Cagra.1372s0023, Cagra.8996s0018, Cagra.6133s0004, Cagra.6372s0011, Cagra.1629s0085, Cagra.0003s0004, Cagra.11695s0002, Cagra.0316s0052, Cagra.7993s0003, Cagra.1696s0020, Cagra.4395s0099, Cagra.0799s0113, Cagra.1671s0204, Cagra.7352s0013, Cagra.2460s0033, Cagra.0751s0032, Cagra.0114s0050, Cagra.1777s0020, Cagra.1642s0015, Cagra.0686s0020, Cagra.0248s0016, Cagra.3706s0056, Cagra.1013s0065, Cagra.0147s0053, Cagra.1587s0001,
Cagra.0448s0014, Cagra.6942s0039
